Organism: Wallemia hederae. Proteins placed by automatic annotation (unreviewed entries).

Sub-pathway: acetyl-CoA from acetate
Step 1 of 2: acetate kinase (EC 2.7.2.1). Genes: E3P99_01082 (A0A4T0FS99)
  acetate + ATP = acetyl phosphate + ADP [RHEA:11352]

Pathway: acetyl-CoA biosynthesis (metabolic intermediate biosynthesis) in Wallemia hederae.
